D-glycero-D-manno-heptose 7-phosphate biosynthesis in Moellerella wisconsensis ATCC 35017

Class: Carbohydrate biosynthesis. Proteins placed by automatic annotation (unreviewed entries).

Sub-pathway: D-glycero-alpha-D-manno-heptose 7-phosphate and D-glycero-beta-D-manno-heptose 7-phosphate from sedoheptulose 7-phosphate
Step 1 of 1: D-sedoheptulose-7-phosphate isomerase (EC 5.3.1.28). Genes: gmhA (M992_2798, A0A0N0Z9Q3)
  2 D-sedoheptulose 7-phosphate = D-glycero-alpha-D-manno-heptose 7-phosphate + D-glycero-beta-D-manno-heptose 7-phosphate [RHEA:27489]
